# Integrated stress response (ISR) signaling pathway - Photorhabdus akhurstii
KEGG pathway pakh04156
Organism: Photorhabdus akhurstii (Prokaryotes > Bacteria > Enterobacteria > Photorhabdus)
Derived from the reference map by orthology, which does not show that the pathway is active here.
Class: Cellular Processes > Cell growth and death

Genes
B0X70_19110: molecular chaperone HtpG [K04079]
B0X70_03695: tRNA-Met [K14230]
B0X70_03700: tRNA-Met [K14230]
B0X70_03705: tRNA-Met [K14230]
B0X70_06700: tRNA-Met [K14230]
B0X70_06720: tRNA-Met [K14230]
B0X70_19925: tRNA-Met [K14230]
B0X70_22815: tRNA-Met [K14230]
B0X70_03425: molecular chaperone DnaK [K04043]
B0X70_21015: molecular chaperone GroEL [K04077; EC 5.6.1.7]
